Pathway: Toluene degradation - Ralstonia syzygii subsp. celebesensis
KEGG pathway rsg00623
Organism: Ralstonia syzygii subsp. celebesensis (Prokaryotes > Bacteria > Betaproteobacteria > Ralstonia)
Genes are placed on KEGG's reference pathway by orthology. The organism may not use every step.
Only part of this genome's gene assignments is listed here.
Class: Metabolism > Xenobiotics biodegradation and metabolism

[Reactions]
- 4-Methylcatechol => 3-Methyl-cis,cis-hexadienedioate. 4-Methylcatechol + Oxygen <=> 3-Methyl-cis,cis-hexadienedioate (R05299, EC 1.13.11.1). Catalysed by catechol 1,2-dioxygenase: catA (JK151_11725).
- 3-Methyl-cis,cis-hexadienedioate => 4-Methylmuconolactone. 4-Methylmuconolactone <=> 3-Methyl-cis,cis-hexadienedioate (R05300, EC 5.5.1.1). Catalysed by muconate cycloisomerase: JK151_11715.
- 3-Methyl-cis,cis-hexadienedioate <=> 3-Methylmuconolactone (R09229, EC 5.5.1.1). Catalysed by muconate cycloisomerase: JK151_11715.
- 3-Chloro-2-methyldienelactone => 3-Chloro-2-methylmaleylacetate. 3-Chloro-2-methyldienelactone + H2O <=> 3-Chloro-2-methylmaleylacetate (R09220, EC 3.1.1.45). Catalysed by carboxymethylenebutenolidase: JK151_08410.
- 2-Chloro-5-methyl-cis-dienelactone => 2-Chloro-5-methylmaleylacetate. 2-Chloro-5-methyl-cis-dienelactone + H2O <=> 2-Chloro-5-methylmaleylacetate (R09222, EC 3.1.1.45). Catalysed by carboxymethylenebutenolidase: JK151_08410.
